Peptidoglycan recycling in Mycetohabitans endofungorum

Class: Cell wall biogenesis. Proteins placed by automatic annotation (unreviewed entries).

Member: UDP-N-acetylmuramate L-alanyl-gamma-D-glutamyl-meso-2,6-diaminoheptanedioate ligase (EC 6.3.2.45). Genes: mpl (B0O95_10861, A0A2P5K9L0)
  UDP-N-acetyl-alpha-D-muramate + L-alanyl-gamma-D-glutamyl-meso-2,6-diaminopimelate + ATP = UDP-N-acetyl-alpha-D-muramoyl-L-alanyl-gamma-D-glutamyl-meso-2,6-diaminopimelate + ADP + phosphate + H(+) [RHEA:29563]
